CTP biosynthesis via de novo pathway in Intestinibaculum porci

Class: Pyrimidine metabolism. Proteins placed by automatic annotation (unreviewed entries).

Sub-pathway: UDP from UMP (UMPK route)
Step 1 of 1: UMP kinase (EC 2.7.4.22). Genes: pyrH (SG0102_16080, A0A3G9JUU6)
  UMP + ATP = UDP + ADP [RHEA:24400]

Sub-pathway: CTP from UDP
Step 2 of 2: CTP synthase (glutamine hydrolyzing) (EC 6.3.4.2). Genes: pyrG (SG0102_01630, A0A3G9JQA1)
  UTP + L-glutamine + ATP + H2O = CTP + L-glutamate + ADP + phosphate + 2 H(+) [RHEA:26426]
  L-glutamine + H2O = L-glutamate + NH4(+) [RHEA:15889]
  UTP + NH4(+) + ATP = CTP + ADP + phosphate + 2 H(+) [RHEA:16597]
